Lysine metabolism in Xanthomonas phaseoli pv. manihotis str. CIO151
Subsystem of Xam_BiGG_full_media (davidoctaviobotero/Xpm_metabolic_model), a genome-scale metabolic model of Xanthomonas phaseoli pv. manihotis str. CIO151. It holds 3 reactions and 2 genes.
The model file names no subsystems; reactions are grouped by the subsystem or pathway that their identifiers have in BiGG, VMH, KEGG or MetaCyc, so a group may be only a fragment of its pathway.

- 6-Amino-2-oxohexanoate => H2O + Delta1-Piperideine-2-carboxylate in the cytosol. PPD2CSPp spontaneous cyclization reaction, encoded by unknown gene.
- Crotonoyl-CoA + FADH2 + CO2 <=> Glutaryl-CoA mitochondria + 2 H+ + FAD in the cytosol. Glutaryl-CoA dehydrogenase (citosol) (EC 1.3.8.6, 1.3.99.7), encoded by 1185660.4.peg.1337.
- L-Lysine <=> D-Lysine in the cytosol. Lysine racemase (EC 5.1.1.5, 5.1.1.9), encoded by 1185660.4.peg.1548.